Organism: Chlamydomonas reinhardtii
Source: MapMan bin assignment (MapMan 3, JGI v5.5)

Genes assigned to this bin (1):
- CHLRE_12g556350v5 (uncharacterized protein)

MapMan bin: minor CHO metabolism > others;cell wall > degradation > pectate lyases and polygalacturonases
Parent bin: minor CHO metabolism > others;cell wall > degradation
